Organism: Sorghum bicolor
Source: MapMan bin assignment (PLAZA 5.0)

Genes assigned to this bin (2):
- LOC8063580 (exosome complex component RRP41 homolog)
- LOC8072548 (exosome complex component RRP41 homolog)

MapMan bin: RNA processing > RNA surveillance > exosome complex > EXO9 core complex > component RRP41
Identifier: 16.4.1.1.2
Parent bin: RNA processing > RNA surveillance > exosome complex > EXO9 core complex
